Signaling by Non-Receptor Tyrosine Kinases

Organism: Bos taurus
Source: Reactome R-BTA-9006927

Inferred computationally, by protein orthology, from the curated human pathway; names of forms and residue numbers follow that pathway's proteins.

PMID: 9140060

Parent pathway: Signaling Pathways
Child pathways:
- Signaling by PTK6

Members (sub-pathways included) (47): ARAP1, ARHGAP35, BCAR1, BTC, CBL, CCND1, CCNE1, CDK2, CDK4, CDKN1B, CRK, DOCK1, DOK1, EGFR, ELMO1, ELMO2, ERBB2, ERBB3, ERBB4, EREG, F1MFD1, F6QAM6, G3MXH2, GPNMB, HBEGF, HIF1A, KHDRBS1, KHDRBS2, KHDRBS3, KRAS, LRRK2, NRAS, NRG1, NRG2, NRG3, PTK6, PTPN1, RASA1, RHOA, RPS27A, SFPQ, SOCS3, SRMS, STAT3, UBA52, UBB, UBC